One subsystem of AGORA2 Corynebacterium jeikeium Cj30184 10, a genome-scale metabolic model of Corynebacterium jeikeium Cj30184 10, version 2.01: 11 reactions and 5 genes.

1. Cobinamide adenyltransferase, EC 2.5.1.17
   ATP + Cobinamide + proton <=> Adenosyl cobinamide + triphosphate(5-)  (cytosol)

2. Adenosyl cobinamide kinase, EC 2.7.1.156
   Adenosyl cobinamide + ATP => Adenosyl cobinamide phosphate + ADP + proton  (cytosol)

3. Adenosyl cobinamide phosphate guanyltransferase, EC 2.7.1.156
   Adenosyl cobinamide phosphate + GTP + proton => Adenosine-GDP-cobinamide + Diphosphate  (cytosol)

4. Adenosylcobalamin 5-phosphate synthase, EC 3.1.3.73
   Adenosine-GDP-cobinamide + N1-(alpha-D-ribosyl)-5,6-dimethylbenzimidazole => Adenosylcobalamin + GMP + proton  (cytosol)

5. Oxygen Independent coproporphyrinogen-III oxidase, EC 1.3.99.22
   2 S-Adenosyl-L-methionine + Coproporphyrinogen III => 2 Carbon dioxide + 2 5-Deoxyadenosine + 2 L-methionine + Protoporphyrinogen IX  (cytosol)

6. alpha-ribazole 5-phosphate phosphatase, EC 3.1.3.-
   N1-(5-Phospho-alpha-D-ribosyl)-5,6-dimethylbenzimidazole + Water => hydrogenphosphate + N1-(alpha-D-ribosyl)-5,6-dimethylbenzimidazole  (cytosol)

7. S adenosyl L methionine uroporphyrinogen III C methyltransferase
   S-Adenosyl-L-methionine + Uroporphyrinogen III <=> S-Adenosyl-L-homocysteine + proton + Precorrin 1  (cytosol)
   Genes: JQ45_RS08665 or JQ45_RS02965

8. S adenosyl L methionine precorrin 1 C methyltransferase
   S-Adenosyl-L-methionine + Precorrin 1 <=> S-Adenosyl-L-homocysteine + dihydrosirohydrochlorin  (cytosol)
   Genes: JQ45_RS02965 or JQ45_RS08665

9. sirohydrochlorin dehydrogenase (NAD), EC 1.3.1.76, 2.1.1.107
   dihydrosirohydrochlorin + Nicotinamide adenine dinucleotide => proton + Nicotinamide adenine dinucleotide - reduced + sirohydrochlorin  (cytosol)

10. sirohydrochlorin cobaltochelatase, irreversible, EC 4.99.1.3
   Co2+ + sirohydrochlorin => cobalt-precorrin 2 + proton  (cytosol)
   Genes: JQ45_RS09265 or JQ45_RS06600 or JQ45_RS08035

11. sirohydrochlorin ferrochelatase, EC 2.1.1.107, 1.3.1.76, 4.99.1.4
   Fe2+ + sirohydrochlorin => 3 proton + Siroheme  (cytosol)

Genes: JQ45_RS02965, JQ45_RS08665, JQ45_RS09265, JQ45_RS06600, JQ45_RS08035

Subsystem: Vitamin B12 metabolism